A KEGG organism pathway
Organism: Aurantimonas sp. HBX-1 (Prokaryotes > Bacteria > Alphaproteobacteria > Aurantimonas)
The steps and any description are KEGG's general ones. This genome's genes are matched to them by orthology.
Only part of this genome's gene assignments is listed here.

## Reactions
* 2-Dehydro-3-deoxy-D-galactonate => 2-Dehydro-3-deoxy-6-phospho-D-galactonate. ATP + 2-Dehydro-3-deoxy-D-galactonate <=> ADP + 2-Dehydro-3-deoxy-6-phospho-D-galactonate (R03387, EC 2.7.1.58). Catalysed by 2-dehydro-3-deoxygalactonokinase: LXB15_00450.
* 2-Dehydro-3-deoxy-6-phospho-D-galactonate => D-Glyceraldehyde 3-phosphate. 2-Dehydro-3-deoxy-6-phospho-D-galactonate <=> Pyruvate + D-Glyceraldehyde 3-phosphate (R01064, EC 4.1.2.21). Catalysed by 2-dehydro-3-deoxyphosphogalactonate aldolase: LXB15_00455.
* Galactitol => D-Tagatose. Galactitol + NAD+ <=> D-Tagatose + NADH + H+ (R02928, EC 1.1.1.16). Catalysed by galactitol 2-dehydrogenase / sorbitol dehydrogenase: LXB15_00160.
* D-Galactose => D-Galactono-1,4-lactone. D-Galactose + NAD+ <=> D-Galactono-1,4-lactone + NADH + H+ (R01094, EC 1.1.1.48). Catalysed by D-galactose 1-dehydrogenase: LXB15_00445.
* D-Galactose => D-Galactono-1,4-lactone. D-Galactose + NADP+ <=> D-Galactono-1,4-lactone + NADPH + H+ (R01097, EC 1.1.1.48). Catalysed by D-galactose 1-dehydrogenase: LXB15_00445.
* alpha-D-Glucose <=> alpha-D-Glucose 6-phosphate. ATP + alpha-D-Glucose <=> ADP + alpha-D-Glucose 6-phosphate (R01786, EC 2.7.1.2). Catalysed by glucokinase: LXB15_17860; glucokinase: LXB15_06505.
* D-Glucose 1-phosphate <=> UDP-glucose. UTP + D-Glucose 1-phosphate <=> Diphosphate + UDP-glucose (R00289, EC 2.7.7.9). Catalysed by UTP--glucose-1-phosphate uridylyltransferase: galU (LXB15_14315).

This pathway is Galactose metabolism - Aurantimonas sp. HBX-1.
KEGG pathway aub00052
Class: Metabolism > Carbohydrate metabolism
